A KEGG organism pathway
Organism: Malassezia sympodialis (Eukaryotes > Fungi > Basidiomycetes > Malasseziomycetes)
Derived from the reference map by orthology, which does not show that the pathway is active here.

## Reaction sequence 1
Step 1: Phosphatidate => CDP-diacylglycerol. CTP + Phosphatidate <=> Diphosphate + CDP-diacylglycerol (R01799, EC 2.7.7.41). Catalysed by phosphatidate cytidylyltransferase: MSY001_0577.
Step 2: CDP-diacylglycerol => Phosphatidylserine. CDP-diacylglycerol + L-Serine <=> CMP + Phosphatidylserine (R01800, EC 2.7.8.8). Catalysed by CDP-diacylglycerol---serine O-phosphatidyltransferase: MSY001_1769.
Step 3: Phosphatidylserine => Phosphatidylethanolamine. Phosphatidylserine <=> Phosphatidylethanolamine + CO2 (R02055, EC 4.1.1.65). Catalysed by phosphatidylserine decarboxylase: MSY001_0590.

## Further reactions
  Choline phosphate => CDP-choline. CTP + Choline phosphate <=> Diphosphate + CDP-choline (R01890, EC 2.7.7.15). Catalysed by choline-phosphate cytidylyltransferase: MSY001_2642.
  CDP-ethanolamine => Phosphatidylethanolamine. CDP-ethanolamine + 1,2-Diacyl-sn-glycerol <=> CMP + Phosphatidylethanolamine (R02057, EC 2.7.8.1). Catalysed by ethanolaminephosphotransferase: MSY001_0241.
  Phosphatidylcholine => Phosphatidate. Phosphatidylcholine + H2O <=> Phosphatidate + Choline (R01310, EC 3.1.4.4). Catalysed by phospholipase D1/2: MSY001_2703.
  Phosphatidate => 1,2-Diacyl-sn-glycerol. Phosphatidate + H2O <=> 1,2-Diacyl-sn-glycerol + Orthophosphate (R02239, EC 3.1.3.4). Catalysed by phosphatidate phosphatase LPIN: MSY001_2250.
  1,2-Diacyl-sn-glycerol => Diacylglycerylhomoserine. 1,2-Diacyl-sn-glycerol + S-Adenosyl-L-methionine <=> Diacylglycerylhomoserine + 5'-Methylthioadenosine (R09072). Catalysed by betaine lipid synthase: MSY001_0388.
  Diacylglycerylhomoserine => Diacylglyceryl-N,N,N-trimethylhomoserine. Diacylglycerylhomoserine + 3 S-Adenosyl-L-methionine <=> Diacylglyceryl-N,N,N-trimethylhomoserine + 3 S-Adenosyl-L-homocysteine (R09073). Catalysed by betaine lipid synthase: MSY001_0388.
  1,2-Diacyl-sn-glycerol => Phosphatidate. CTP + 1,2-Diacyl-sn-glycerol <=> CDP + Phosphatidate (R09944, EC 2.7.1.174). Catalysed by diacylglycerol kinase (CTP): MSY001_0629.
  Phosphatidylcholine => Choline phosphate + 1,2-Diacyl-sn-glycerol. Phosphatidylcholine + H2O <=> 1,2-Diacyl-sn-glycerol + Choline phosphate (R01312, EC 3.1.4.3). Catalysed by phospholipase C: MSY001_1795, MSY001_2901, MSY001_2902, MSY001_3137.
  Phosphatidylcholine => 1-Acyl-sn-glycero-3-phosphocholine. Phosphatidylcholine + H2O <=> 1-Acyl-sn-glycero-3-phosphocholine + Fatty acid (R01315, EC 3.1.1.4). Catalysed by cytosolic phospholipase A2: MSY001_2424.
  1-Acyl-sn-glycero-3-phosphocholine => Phosphatidylcholine. Acyl-CoA + 1-Acyl-sn-glycero-3-phosphocholine <=> CoA + Phosphatidylcholine (R01318, EC 2.3.1.23). Catalysed by lysophospholipid acyltransferase: MSY001_2344.
  1-Acyl-sn-glycero-3-phosphocholine => sn-Glycero-3-phosphocholine. 1-Acyl-sn-glycero-3-phosphocholine + H2O <=> sn-Glycero-3-phosphocholine + Fatty acid (R02746, EC 3.1.1.5). Catalysed by lysophospholipid hydrolase: MSY001_1422.
  sn-Glycerol 3-phosphate <=> Glycerone phosphate. sn-Glycerol 3-phosphate + NAD+ <=> Glycerone phosphate + NADH + H+ (R00842, EC 1.1.1.8). Catalysed by glycerol-3-phosphate dehydrogenase (NAD+): MSY001_1778.
  1-Acyl-sn-glycerol 3-phosphate => Phosphatidate. Phosphatidate + CoA <=> 1-Acyl-sn-glycerol 3-phosphate + Acyl-CoA (R02241, EC 2.3.1.51). Catalysed by lysophosphatidate acyltransferase: MSY001_1266; lysophospholipid acyltransferase: MSY001_2344.
  sn-Glycerol 3-phosphate <=> Glycerone phosphate. sn-Glycerol 3-phosphate + FAD <=> Glycerone phosphate + FADH2 (R00848, EC 1.1.5.3). Catalysed by glycerol-3-phosphate dehydrogenase: MSY001_2865.
  sn-Glycerol 3-phosphate => 1-Acyl-sn-glycerol 3-phosphate. sn-Glycerol 3-phosphate + Acyl-CoA <=> 1-Acyl-sn-glycerol 3-phosphate + CoA (R00851, EC 2.3.1.15). Catalysed by glycerol-3-phosphate O-acyltransferase / dihydroxyacetone phosphate acyltransferase: MSY001_1720.
  2-Acyl-sn-glycero-3-phosphocholine => sn-Glycero-3-phosphocholine. 2-Acyl-sn-glycero-3-phosphocholine + H2O <=> sn-Glycero-3-phosphocholine + Fatty acid (R02747, EC 3.1.1.5). Catalysed by lysophospholipase II: MSY001_0784; lysophospholipid hydrolase: MSY001_1422.
  Phosphatidylethanolamine => Phosphatidate. Phosphatidylethanolamine + H2O <=> Ethanolamine + Phosphatidate (R02051, EC 3.1.4.4). Catalysed by phospholipase D1/2: MSY001_2703.
  Phosphatidylethanolamine => Ethanolamine phosphate + 1,2-Diacyl-sn-glycerol. Phosphatidylethanolamine + H2O <=> 1,2-Diacyl-sn-glycerol + Ethanolamine phosphate (R02052, EC 3.1.4.3). Catalysed by phospholipase C: MSY001_1795, MSY001_2901, MSY001_2902, MSY001_3137.
  Phosphatidylethanolamine => 1-Acyl-sn-glycero-3-phosphoethanolamine. Phosphatidylethanolamine + H2O <=> 1-Acyl-sn-glycero-3-phosphoethanolamine + Fatty acid (R02053, EC 3.1.1.4). Catalysed by cytosolic phospholipase A2: MSY001_2424.
  1-Acyl-sn-glycero-3-phosphoethanolamine => sn-Glycero-3-phosphoethanolamine. 1-Acyl-sn-glycero-3-phosphoethanolamine + H2O <=> Fatty acid + sn-Glycero-3-phosphoethanolamine (R03416, EC 3.1.1.5). Catalysed by lysophospholipid hydrolase: MSY001_1422.
  1-Acyl-sn-glycero-3-phosphoethanolamine => Phosphatidylethanolamine. Phosphatidylethanolamine + CoA <=> 1-Acyl-sn-glycero-3-phosphoethanolamine + Acyl-CoA (R04480, EC 2.3.1.23). Catalysed by lysophospholipid acyltransferase: MSY001_2344.
  2-Acyl-sn-glycero-3-phosphoethanolamine => sn-Glycero-3-phosphoethanolamine. 2-Acyl-sn-glycero-3-phosphoethanolamine + H2O <=> Fatty acid + sn-Glycero-3-phosphoethanolamine (R03417, EC 3.1.1.5). Catalysed by lysophospholipase II: MSY001_0784; lysophospholipid hydrolase: MSY001_1422.
  CDP-diacylglycerol => Phosphatidylglycerophosphate. CDP-diacylglycerol + sn-Glycerol 3-phosphate <=> CMP + Phosphatidylglycerophosphate (R01801, EC 2.7.8.5). Catalysed by CDP-diacylglycerol---glycerol-3-phosphate 3-phosphatidyltransferase: MSY001_1401.
  Phosphatidylglycerol => 1,2-Diacyl-sn-glycerol + 1,2-Diacyl-sn-glycerol. Phosphatidylglycerol + H2O <=> 1,2-Diacyl-sn-glycerol + sn-Glycerol 3-phosphate (R02027, EC 3.1.4.3). Catalysed by phospholipase C: MSY001_1795, MSY001_2901, MSY001_2902, MSY001_3137.
  CDP-diacylglycerol + Phosphatidylglycerol => Cardiolipin. Phosphatidylglycerol + CDP-diacylglycerol <=> Cardiolipin + CMP (R02030, EC 2.7.8.41). Catalysed by cardiolipin synthase (CMP-forming): MSY001_2202.
  Cardiolipin => Monolysocardiolipin. Cardiolipin + H2O <=> Monolysocardiolipin + Fatty acid (R09038, EC 3.1.1.-). Catalysed by cardiolipin-specific phospholipase: MSY001_0917.
  Monolysocardiolipin => Cardiolipin. Acyl-CoA + Monolysocardiolipin <=> CoA + Cardiolipin (R09037, EC 2.3.1.-). Catalysed by monolysocardiolipin acyltransferase: MSY001_2398.
  1-Acylglycerophosphoinositol => 1-Phosphatidyl-D-myo-inositol. Acyl-CoA + 1-Acylglycerophosphoinositol <=> CoA + 1-Phosphatidyl-D-myo-inositol (R09034, EC 2.3.1.-). Catalysed by lysophospholipid acyltransferase: MSY001_2344.
  1-Acyl-sn-glycero-3-phosphoserine => Phosphatidylserine. Acyl-CoA + 1-Acyl-sn-glycero-3-phosphoserine <=> CoA + Phosphatidylserine (R09035, EC 2.3.1.-). Catalysed by lysophospholipid acyltransferase: MSY001_2344.
  1-Acyl-sn-glycero-3-phosphoglycerol => Phosphatidylglycerol. Acyl-CoA + 1-Acyl-sn-glycero-3-phosphoglycerol <=> CoA + Phosphatidylglycerol (R09036, EC 2.3.1.-). Catalysed by lysophospholipid acyltransferase: MSY001_2344.

## Other genes on the map
  PLB1 (MSY001_0245): Phospholipase B, predicted to be GPI anchored [K13333; EC 3.1.1.5]

The pathway described above: Glycerophospholipid metabolism - Malassezia sympodialis
KEGG pathway msym00564
Class: Metabolism > Lipid metabolism

## Modules complete in this genome
  Phosphatidylethanolamine (PE) biosynthesis, PA => PS => PE (M00093)
